Organism: Bordetella avium 197N. Proteins placed by automatic annotation (unreviewed entries).

Sub-pathway: 7,8-diaminononanoate from 8-amino-7-oxononanoate (SAM route)
Step 1 of 1: adenosylmethionine--8-amino-7-oxononanoate transaminase (EC 2.6.1.62). Genes: bioA (BAV2448, Q2KXP0)
  (8S)-8-amino-7-oxononanoate + S-adenosyl-L-methionine = S-adenosyl-4-methylsulfanyl-2-oxobutanoate + (7R,8S)-7,8-diammoniononanoate [RHEA:16861]

Not placed at a step:
Member: malonyl-[acyl-carrier protein] O-methyltransferase (EC 2.1.1.197). Genes: bioC (BAV0235, Q2L0C1)
  malonyl-[ACP] + S-adenosyl-L-methionine = malonyl-[ACP] methyl ester + S-adenosyl-L-homocysteine [RHEA:17105]

Pathway: biotin biosynthesis (cofactor biosynthesis) in Bordetella avium 197N.
